Lipoprotein biosynthesis (N-acyl transfer) in Anabaenopsis elenkinii CCIBt3563

Class: Protein modification. Proteins placed by automatic annotation (unreviewed entries).

Member: apolipoprotein N-acyltransferase (EC 2.3.1.269). Genes: lnt (IM676_11315, A0A7U3RXS3)
  N-terminal S-1,2-diacyl-sn-glyceryl-L-cysteinyl-[lipoprotein] + a glycerophospholipid = N-acyl-S-1,2-diacyl-sn-glyceryl-L-cysteinyl-[lipoprotein] + a 2-acyl-sn-glycero-3-phospholipid + H(+) [RHEA:48228]
